Organism: Aeromicrobium choanae. Proteins placed by automatic annotation (unreviewed entries).

Sub-pathway: pyridoxal 5'-phosphate from pyridoxine 5'-phosphate
Step 1 of 1: pyridoxal 5'-phosphate synthase (EC 1.4.3.5). Genes: pdxH (SAMN06295964_2003, A0A1T4Z216)
  pyridoxine 5'-phosphate + O2 = pyridoxal 5'-phosphate + H2O2 [RHEA:15149]
  pyridoxamine 5'-phosphate + O2 + H2O = pyridoxal 5'-phosphate + H2O2 + NH4(+) [RHEA:15817]

Pathway: pyridoxal 5'-phosphate salvage (cofactor metabolism) in Aeromicrobium choanae.
